Organism: Lipomyces starkeyi NRRL Y-11557. Proteins placed by automatic annotation (unreviewed entries).

Other members. Genes: LIPSTDRAFT_7343 (A0A1E3PTZ1), LIPSTDRAFT_334883 (A0A1E3PUU8), LIPSTDRAFT_3714 (A0A1E3Q6U6), LIPSTDRAFT_69491 (A0A1E3QCU7), LIPSTDRAFT_147 (A0A1E3QEV4)

Pathway: cellulose degradation (glycan metabolism) in Lipomyces starkeyi NRRL Y-11557.
